Pathway: Arginine and proline metabolism - Thermus brevis PS18
KEGG pathway tbf00330
Organism: Thermus brevis PS18
Genes are placed on KEGG's reference pathway by orthology. The organism may not use every step.
Only part of this genome's gene assignments is listed here.
Class: Metabolism > Amino acid metabolism

[Reactions]
L-Glutamate => L-Glutamyl 5-phosphate. ATP + L-Glutamate <=> ADP + L-Glutamyl 5-phosphate (R00239, EC 2.7.2.11). Catalysed by glutamate 5-kinase: proB (KQ693_02395).
L-Arginine => L-Ornithine. L-Arginine + H2O <=> L-Ornithine + Urea (R00551, EC 3.5.3.1). Catalysed by arginase: rocF (KQ693_05570).
L-erythro-4-Hydroxyglutamate => (4R)-4-Hydroxy-2-oxoglutarate. L-erythro-4-Hydroxyglutamate + 2-Oxoglutarate <=> (4R)-4-Hydroxy-2-oxoglutarate + L-Glutamate (R05052, EC 2.6.1.1). Catalysed by aspartate aminotransferase: aspC (KQ693_02295).
